Citrate cycle (TCA cycle) - Nicotiana sylvestris (wood tobacco)
KEGG pathway nsy00020
Organism: Nicotiana sylvestris (wood tobacco) (Eukaryotes > Plants > Eudicots > Nightshade family)
Derived from the reference map by orthology, which does not show that the pathway is active here.
Class: Metabolism > Carbohydrate metabolism

The citrate cycle (TCA cycle, Krebs cycle) is an important aerobic pathway for the final steps of the oxidation of carbohydrates and fatty acids. The cycle starts with acetyl-CoA, the activated form of acetate, derived from glycolysis and pyruvate oxidation for carbohydrates and from beta oxidation of fatty acids. The two-carbon acetyl group in acetyl-CoA is transferred to the four-carbon compound of oxaloacetate to form the six-carbon compound of citrate. In a series of reactions two carbons in citrate are oxidized to CO2 and the reaction pathway supplies NADH for use in the oxidative phosphorylation and other metabolic processes. The pathway also supplies important precursor metabolites including 2-oxoglutarate. At the end of the cycle the remaining four-carbon part is transformed back to oxaloacetate. According to the genome sequence data, many organisms seem to lack genes for the full cycle, but contain genes for specific segments.

Citrate cycle (TCA cycle, Krebs cycle) (module M00009, complete in this genome)
1) Acetyl-CoA + Oxaloacetate <=> Citrate. Citrate + CoA <=> Acetyl-CoA + H2O + Oxaloacetate (R00351, EC 2.3.3.1). Catalysed by citrate synthase: 104228294, 104240548.
2) Citrate <=> Isocitrate. Citrate <=> cis-Aconitate + H2O (R01325, EC 4.2.1.3). Catalysed by aconitate hydratase: 104219955, 104221546, 104235290. Then: Isocitrate <=> cis-Aconitate + H2O (R01900, EC 4.2.1.3). Catalysed by aconitate hydratase: 104219955, 104221546, 104235290. Alternatively: Citrate <=> Isocitrate (R01324, EC 4.2.1.3). Catalysed by aconitate hydratase: 104219955, 104221546, 104235290.
3) Isocitrate => 2-Oxoglutarate. Isocitrate + NADP+ <=> Oxalosuccinate + NADPH + H+ (R01899, EC 1.1.1.42). Catalysed by isocitrate dehydrogenase: 104219254, 104226236, 104229811, 104233900. Then: Oxalosuccinate <=> 2-Oxoglutarate + CO2 (R00268, EC 1.1.1.42). Catalysed by isocitrate dehydrogenase: 104219254, 104226236, 104229811, 104233900. Alternatively: Isocitrate + NADP+ <=> 2-Oxoglutarate + CO2 + NADPH + H+ (R00267, EC 1.1.1.42). Catalysed by isocitrate dehydrogenase: 104219254, 104226236, 104229811, 104233900. Alternatively: Isocitrate + NAD+ <=> 2-Oxoglutarate + CO2 + NADH + H+ (R00709, EC 1.1.1.41). Catalysed by isocitrate dehydrogenase (NAD+): 104219458, 104229441, 104234078.
4) 2-Oxoglutarate + Enzyme N6-(lipoyl)lysine => [Dihydrolipoyllysine-residue succinyltransferase] S-succinyldihydrolipoyllysine. 2-Oxoglutarate + Thiamin diphosphate <=> 3-Carboxy-1-hydroxypropyl-ThPP + CO2 (R00621, EC 1.2.4.2). Catalysed by 2-oxoglutarate dehydrogenase E1 component: 104213194, 104244628. Then: 3-Carboxy-1-hydroxypropyl-ThPP + Enzyme N6-(lipoyl)lysine <=> [Dihydrolipoyllysine-residue succinyltransferase] S-succinyldihydrolipoyllysine + Thiamin diphosphate (R03316, EC 1.2.4.2). Catalysed by 2-oxoglutarate dehydrogenase E1 component: 104213194, 104244628. Alternatively: 2-Oxoglutarate + Enzyme N6-(lipoyl)lysine <=> [Dihydrolipoyllysine-residue succinyltransferase] S-succinyldihydrolipoyllysine + CO2 (R01700, EC 1.2.4.2). Catalysed by 2-oxoglutarate dehydrogenase E1 component: 104213194, 104244628.
5) [Dihydrolipoyllysine-residue succinyltransferase] S-succinyldihydrolipoyllysine <=> Succinyl-CoA + Enzyme N6-(dihydrolipoyl)lysine. Succinyl-CoA + Enzyme N6-(dihydrolipoyl)lysine <=> CoA + [Dihydrolipoyllysine-residue succinyltransferase] S-succinyldihydrolipoyllysine (R02570, EC 2.3.1.61). Catalysed by 2-oxoglutarate dehydrogenase E2 component (dihydrolipoamide succinyltransferase): 104218123, 104248227.
6) Enzyme N6-(dihydrolipoyl)lysine <=> Enzyme N6-(lipoyl)lysine. Enzyme N6-(dihydrolipoyl)lysine + NAD+ <=> Enzyme N6-(lipoyl)lysine + NADH + H+ (R07618, EC 1.8.1.4). Catalysed by dihydrolipoyl dehydrogenase: 104214154, 104223186, 104225038, 104240233, 104246152.
7) Succinyl-CoA <=> Succinate. GTP + Succinate + CoA <=> GDP + Orthophosphate + Succinyl-CoA (R00432, EC 6.2.1.4). Catalysed by succinyl-CoA synthetase alpha subunit: 104225736, 104230423; succinyl-CoA synthetase beta subunit: 104215869, 104238071. Alternatively: ITP + Succinate + CoA <=> IDP + Orthophosphate + Succinyl-CoA (R00727, EC 6.2.1.4). Catalysed by succinyl-CoA synthetase alpha subunit: 104225736, 104230423; succinyl-CoA synthetase beta subunit: 104215869, 104238071.
8) Succinate <=> Fumarate. Quinone + Succinate <=> Hydroquinone + Fumarate (R02164, EC 1.3.5.1). Catalysed by succinate dehydrogenase (ubiquinone) flavoprotein subunit: 104241425; succinate dehydrogenase (ubiquinone) iron-sulfur subunit: 104211919, 104246486; succinate dehydrogenase (ubiquinone) cytochrome b560 subunit: sdh3 (27214839), sdh3 (27214871), sdh3 (27214890).
9) Fumarate <=> (S)-Malate. (S)-Malate <=> Fumarate + H2O (R01082, EC 4.2.1.2). Catalysed by fumarate hydratase, class II: 104227687, 104248356.
10) (S)-Malate <=> Oxaloacetate. (S)-Malate + NAD+ <=> Oxaloacetate + NADH + H+ (R00342, EC 1.1.1.37). Catalysed by malate dehydrogenase: 104219296, 104220782, 104231246; malate dehydrogenase: 104212592, 104227965, 104228472, 104238088, 104249082.

Pyruvate oxidation, pyruvate => acetyl-CoA (module M00307, complete in this genome)
1) Pyruvate + Thiamin diphosphate => 2-(alpha-Hydroxyethyl)thiamine diphosphate. Pyruvate + Thiamin diphosphate <=> 2-(alpha-Hydroxyethyl)thiamine diphosphate + CO2 (R00014, EC 1.2.4.1). Catalysed by pyruvate dehydrogenase E1 component subunit alpha: 104215850, 104232648, 104240579, 104240753; pyruvate dehydrogenase E1 component subunit beta: 104211755, 104227541, 104229379, 104234378, 104249392.
2) 2-(alpha-Hydroxyethyl)thiamine diphosphate + Enzyme N6-(lipoyl)lysine <=> [Dihydrolipoyllysine-residue acetyltransferase] S-acetyldihydrolipoyllysine + Thiamin diphosphate (R03270, EC 1.2.4.1). Catalysed by pyruvate dehydrogenase E1 component subunit alpha: 104215850, 104232648, 104240579, 104240753; pyruvate dehydrogenase E1 component subunit beta: 104211755, 104227541, 104229379, 104234378, 104249392.
3) [Dihydrolipoyllysine-residue acetyltransferase] S-acetyldihydrolipoyllysine <=> Acetyl-CoA + Enzyme N6-(dihydrolipoyl)lysine. Acetyl-CoA + Enzyme N6-(dihydrolipoyl)lysine <=> CoA + [Dihydrolipoyllysine-residue acetyltransferase] S-acetyldihydrolipoyllysine (R02569, EC 2.3.1.12). Catalysed by pyruvate dehydrogenase E2 component (dihydrolipoyllysine-residue acetyltransferase): 104222549, 104224582, 104229812, 104235087, 104239158, 104241914.
  Alternative to steps 1-3: Pyruvate => Acetyl-CoA. Pyruvate + CoA + NAD+ <=> Acetyl-CoA + CO2 + NADH + H+ (R00209, EC 1.2.1.104). Catalysed by pyruvate dehydrogenase E1 component subunit alpha: 104215850, 104232648, 104240579, 104240753; pyruvate dehydrogenase E1 component subunit beta: 104211755, 104227541, 104229379, 104234378, 104249392; dihydrolipoyl dehydrogenase: 104214154, 104223186, 104225038, 104240233, 104246152; pyruvate dehydrogenase E2 component (dihydrolipoyllysine-residue acetyltransferase): 104222549, 104224582, 104229812, 104235087, 104239158, 104241914.
4) Enzyme N6-(dihydrolipoyl)lysine <=> Enzyme N6-(lipoyl)lysine. Reaction R07618 (104214154, 104223186, 104225038, 104240233, 104246152), as in step 6 of module M00009.

Further reactions
  Acetyl-CoA + Oxaloacetate <=> Citrate. ATP + Citrate + CoA <=> ADP + Orthophosphate + Acetyl-CoA + Oxaloacetate (R00352, EC 2.3.3.8). Catalysed by ATP citrate (pro-S)-lyase: 104224302, 104236939, 104238143, 104238819, 104245638.
  Oxaloacetate => Phosphoenolpyruvate. ATP + Oxaloacetate <=> ADP + Phosphoenolpyruvate + CO2 (R00341, EC 4.1.1.49). Catalysed by phosphoenolpyruvate carboxykinase (ATP): 104224234, 104235885.

Compounds on the reference map, across all species
Pyruvate; Acetyl-CoA; 2-Oxoglutarate; Oxaloacetate; Succinate; Thiamin diphosphate; Phosphoenolpyruvate; Succinyl-CoA; Fumarate; (S)-Malate; Citrate; Isocitrate; cis-Aconitate; 2-(alpha-Hydroxyethyl)thiamine diphosphate; Oxalosuccinate; 3-Carboxy-1-hydroxypropyl-ThPP; Enzyme N6-(lipoyl)lysine; Enzyme N6-(dihydrolipoyl)lysine; [Dihydrolipoyllysine-residue succinyltransferase] S-succinyldihydrolipoyllysine; [Dihydrolipoyllysine-residue acetyltransferase] S-acetyldihydrolipoyllysine

Modules complete in this genome
  Citrate cycle, first carbon oxidation, oxaloacetate => 2-oxoglutarate (M00010)
  Citrate cycle, second carbon oxidation, 2-oxoglutarate => oxaloacetate (M00011)
  Gluconeogenesis, oxaloacetate => fructose-6P (M00003)
  Citrate cycle (TCA cycle, Krebs cycle) (M00009)
  Pyruvate oxidation, pyruvate => acetyl-CoA (M00307)

Related pathways
  Glycolysis / Gluconeogenesis; Ascorbate and aldarate metabolism; Fatty acid biosynthesis; Fatty acid elongation; Fatty acid degradation; Oxidative phosphorylation; Arginine biosynthesis; Alanine, aspartate and glutamate metabolism; Valine, leucine and isoleucine degradation; Tyrosine metabolism; D-Amino acid metabolism; Glyoxylate and dicarboxylate metabolism
